Tyrosine metabolism in Actinomyces graevenitzii C83
Subsystem of AGORA2 Actinomyces graevenitzii C83, a genome-scale metabolic model of Actinomyces graevenitzii C83, version 2.01. It holds 4 reactions and 4 genes.

1. 3, 4-Dihydroxyphenylethyleneglycol:NAD+ Oxidoreductase, EC 1.1.1.1
   3,4-Dihydroxymandelaldehyde + H+ + NADH ⇌ 3,4-Dihydroxyphenylethyleneglycol + NAD+  (cytosol)
   Genes: g.26676.CDS.1261
   Rhea 31150; KEGG R04880; MetaNetX MNXR94833

2. Arogenate dehydrogenase (NAD+), EC 1.3.1.43
   L-Arogenate + NAD+ ⇌ CO2 + NADH + L-tyrosine  (cytosol)
   Genes: 435830.3.390_22.peg
   MetaNetX MNXR7251

3. Arogenate dehydrogenase (NADP+), EC 1.3.1.78
   L-Arogenate + NADP+ ⇌ CO2 + NADPH + L-tyrosine  (cytosol)
   Genes: g.26676.CDS.550
   MetaNetX MNXR8606

4. Tyrosine Transaminase, EC 2.6.1.1, 2.6.1.5, 2.6.1.57, 2.6.1.9
   2-Oxoglutarate + L-tyrosine ⇌ 3-(4-hydroxyphenyl)pyruvate + L-glutamate  (cytosol)
   Genes: 435830.3.868_21.peg
   KEGG R00734; MetaNetX MNXR105000